L-histidine biosynthesis in Glycomyces buryatensis

Class: Amino-acid biosynthesis. Proteins placed by automatic annotation (unreviewed entries).

Sub-pathway: L-histidine from 5-phospho-alpha-D-ribose 1-diphosphate
Step 1 of 9: ATP phosphoribosyltransferase (EC 2.4.2.17). Genes: hisG (FAB82_18415, A0A4S8Q6Z5)
  1-(5-phospho-beta-D-ribosyl)-ATP + diphosphate = 5-phospho-alpha-D-ribose 1-diphosphate + ATP [RHEA:18473]
Step 2 of 9: phosphoribosyl-ATP diphosphatase (EC 3.6.1.31). Genes: hisE (FAB82_18420, A0A4V4HRM8)
  1-(5-phospho-beta-D-ribosyl)-ATP + H2O = 1-(5-phospho-beta-D-ribosyl)-5'-AMP + diphosphate + H(+) [RHEA:22828]
Step 3 of 9: phosphoribosyl-AMP cyclohydrolase (EC 3.5.4.19); phosphoribosyl-ATP diphosphatase (EC 3.6.1.31). Genes: hisI (FAB82_24130, A0A4S8PX42)
  1-(5-phospho-beta-D-ribosyl)-5'-AMP + H2O = 1-(5-phospho-beta-D-ribosyl)-5-[(5-phospho-beta-D-ribosylamino)methylideneamino]imidazole-4-carboxamide [RHEA:20049]
  1-(5-phospho-beta-D-ribosyl)-ATP + H2O = 1-(5-phospho-beta-D-ribosyl)-5'-AMP + diphosphate + H(+) [RHEA:22828]
Step 4 of 9: 1-(5-phosphoribosyl)-5-[(5-phosphoribosylamino)methylideneamino]imidazole-4-carboxamide isomerase (EC 5.3.1.16). Genes: priA (FAB82_18215, A0A4S8Q9W0)
  1-(5-phospho-beta-D-ribosyl)-5-[(5-phospho-beta-D-ribosylamino)methylideneamino]imidazole-4-carboxamide = 5-[(5-phospho-1-deoxy-D-ribulos-1-ylimino)methylamino]-1-(5-phospho-beta-D-ribosyl)imidazole-4-carboxamide [RHEA:15469]
Step 5 of 9: imidazole glycerol-phosphate synthase (EC 4.3.2.10). Genes: hisF (FAB82_24080, A0A4S8PTA0)
  5-[(5-phospho-1-deoxy-D-ribulos-1-ylimino)methylamino]-1-(5-phospho-beta-D-ribosyl)imidazole-4-carboxamide + L-glutamine = D-erythro-1-(imidazol-4-yl)glycerol 3-phosphate + 5-amino-1-(5-phospho-beta-D-ribosyl)imidazole-4-carboxamide + L-glutamate + H(+) [RHEA:24793]
Step 5 of 9: imidazole glycerol-phosphate synthase (EC 4.3.2.10); glutaminase (EC 3.5.1.2). Genes: hisH (FAB82_18210, A0A4S8QFW5)
  5-[(5-phospho-1-deoxy-D-ribulos-1-ylimino)methylamino]-1-(5-phospho-beta-D-ribosyl)imidazole-4-carboxamide + L-glutamine = D-erythro-1-(imidazol-4-yl)glycerol 3-phosphate + 5-amino-1-(5-phospho-beta-D-ribosyl)imidazole-4-carboxamide + L-glutamate + H(+) [RHEA:24793]
  L-glutamine + H2O = L-glutamate + NH4(+) [RHEA:15889]
Step 6 of 9: imidazoleglycerol-phosphate dehydratase (EC 4.2.1.19). Genes: hisB (FAB82_18205, A0A4S8Q5K2)
  D-erythro-1-(imidazol-4-yl)glycerol 3-phosphate = 3-(imidazol-4-yl)-2-oxopropyl phosphate + H2O [RHEA:11040]
Step 7 of 9: histidinol-phosphate transaminase (EC 2.6.1.9). Genes: hisC (FAB82_18200, A0A4S8Q9R0)
  L-histidinol phosphate + 2-oxoglutarate = 3-(imidazol-4-yl)-2-oxopropyl phosphate + L-glutamate [RHEA:23744]
Step 9 of 9: histidinol dehydrogenase (EC 1.1.1.23). Genes: hisD (FAB82_18195, A0A4S8Q841)
  L-histidinol + 2 NAD(+) + H2O = L-histidine + 2 NADH + 3 H(+) [RHEA:20641]
